Cell wall organisation > lignin > monolignol conjugation and polymerization > lignin laccase
Sequoiadendron giganteum, MapMan bin assignment (PLAZA 5.0)

Identifier: 21.6.2.2
Parent bin: Cell wall organisation > lignin > monolignol conjugation and polymerization

Genes assigned to this bin (29):
SEGI_03049, SEGI_41542, SEGI_40734, SEGI_13122, SEGI_33814, SEGI_15224, SEGI_19565, SEGI_32671, SEGI_30775, SEGI_10711, SEGI_08235, SEGI_02940, SEGI_18925, SEGI_04589, SEGI_35488, SEGI_16203, SEGI_19422, SEGI_38933, SEGI_26760, SEGI_18145, SEGI_19539, SEGI_12636, SEGI_03572, SEGI_20821, SEGI_36198,
SEGI_18125, SEGI_14658, SEGI_04585, SEGI_38003
